Organism: Gossypium raimondii
Source: PlantGSEA

Genes (9):
- Gorai.001G185200
- Gorai.007G369100
- Gorai.011G089000
- Gorai.009G000800
- Gorai.008G089900
- Gorai.007G152600
- Gorai.004G287800
- Gorai.009G180200
- Gorai.007G306600

Gene list: MIRBASE_MIR8728
Predicted targets of miR8728
